Organism: Anoxybacillus suryakundensis. Proteins placed by automatic annotation (unreviewed entries).

Sub-pathway: menaquinol from 1,4-dihydroxy-2-naphthoate
Step 1 of 2: 1,4-dihydroxy-2-naphthoate polyprenyltransferase (EC 2.5.1.74). Genes: menA (Ga0061060_1301, A0A0K6GRD6)
  an all-trans-polyprenyl diphosphate + 1,4-dihydroxy-2-naphthoate + H(+) = a 2-demethylmenaquinol + CO2 + diphosphate [RHEA:26478]
Step 2 of 2: demethylmenaquinone methyltransferase (EC 2.1.1.163). Genes: menG (Ga0061060_10494, A0A0K6GLG5)
  a 2-demethylmenaquinol + S-adenosyl-L-methionine = a menaquinol + S-adenosyl-L-homocysteine + H(+) [RHEA:42640]

Not placed at a step:
Member: o-succinylbenzoate synthase (EC 4.2.1.113). Genes: menC (Ga0061060_10854, A0A0K6GNB3)
  (1R,6R)-6-hydroxy-2-succinyl-cyclohexa-2,4-diene-1-carboxylate = 2-succinylbenzoate + H2O [RHEA:10196]
Member: o-succinylbenzoate--CoA ligase (EC 6.2.1.26). Genes: menE (Ga0061060_101243, A0A0K6GJM2)
  2-succinylbenzoate + ATP + CoA = 2-succinylbenzoyl-CoA + AMP + diphosphate [RHEA:17009]
Member: isochorismate synthase (EC 5.4.4.2). Genes: menF (Ga0061060_101247, A0A0K6GK29)
  chorismate = isochorismate [RHEA:18985]
Member: 2-succinyl-5-enolpyruvyl-6-hydroxy-3-cyclohexene-1-carboxylic-acid synthase (EC 2.2.1.9). Genes: menD (Ga0061060_101246, A0A0K6GJW0)
  isochorismate + 2-oxoglutarate + H(+) = 5-enolpyruvoyl-6-hydroxy-2-succinyl-cyclohex-3-ene-1-carboxylate + CO2 [RHEA:25593]
Member: 2-succinyl-6-hydroxy-2,4-cyclohexadiene-1-carboxylate synthase (EC 4.2.99.20). Genes: menH (Ga0061060_101245, A0A0K6GK83)
  5-enolpyruvoyl-6-hydroxy-2-succinyl-cyclohex-3-ene-1-carboxylate = (1R,6R)-6-hydroxy-2-succinyl-cyclohexa-2,4-diene-1-carboxylate + pyruvate [RHEA:25597]
Member: 1,4-dihydroxy-2-naphthoyl-CoA synthase (EC 4.1.3.36). Genes: menB (Ga0061060_101244, A0A0K6GJN5)
  2-succinylbenzoyl-CoA + H(+) = 1,4-dihydroxy-2-naphthoyl-CoA + H2O [RHEA:26562]

Pathway: menaquinone biosynthesis (quinol/quinone metabolism) in Anoxybacillus suryakundensis.
